PpGpp biosynthesis in Streptomyces pratensis ATCC 33331

Class: Purine metabolism. Proteins placed by automatic annotation (unreviewed entries).

Sub-pathway: ppGpp from GTP
Step 1 of 2: GTP diphosphokinase (EC 2.7.6.5). Genes: Sfla_5351 (A0A8D3WKF5)
  GTP + ATP = guanosine 3'-diphosphate 5'-triphosphate + AMP [RHEA:22088]
